Protein modification > targeting peptide maturation
Glycine max, MapMan bin assignment (MapMan store resource 533)

Identifier: 18.11
Parent bin: Protein modification
Child terms with annotated genes: Protein modification > targeting peptide maturation > endomembrane system (48); Protein modification > targeting peptide maturation > mitochondrion (23); Protein modification > targeting peptide maturation > plastid (16)

Protein modification > targeting peptide maturation > endomembrane system (48):
glyma.03g112500, glyma.04g022600, glyma.06g217100, glyma.10g152800, glyma.18g192200, LOC100305648, LOC100306631, LOC100499695, LOC100499788, LOC100499792, LOC100526911, LOC100776679, LOC100777545, LOC100779540, LOC100780823, LOC100782203, LOC100783660, LOC100784753, LOC100784956, LOC100786631, LOC100794637, LOC100794976, LOC100795197, LOC100796300, LOC100797100,
LOC100797179, LOC100797511, LOC100797547, LOC100799010, LOC100799643, LOC100801070, LOC100801319, LOC100801506, LOC100801697, LOC100807064, LOC100807073, LOC100807599, LOC100808921, LOC100809949, LOC100809976, LOC100812692, LOC100815578, LOC100815915, LOC100818367, LOC100819188, LOC100819461, LOC102665782, LOC106798930

Protein modification > targeting peptide maturation > mitochondrion (23):
- LOC100810996 (mitochondrial-processing peptidase subunit alpha)
- LOC100784579 (mitochondrial inner membrane protease ATP23)
- LOC100799274 (mitochondrial-processing peptidase subunit alpha)
- LOC100798627 (intermediate cleaving peptidase 55, mitochondrial)
- LOC100794972 (mitochondrial intermediate peptidase, mitochondrial)
- LOC100794691 (mitochondrial-processing peptidase subunit alpha)
- LOC100527597 (uncharacterized LOC100527597)
- LOC100778773 (presequence protease 2, chloroplastic/mitochondrial)
- LOC100526949 (uncharacterized LOC100526949)
- LOC100818627 (mitochondrial inner membrane protease subunit 1)
- LOC100787769 (mitochondrial-processing peptidase subunit alpha)
- LOC100806137 (intermediate cleaving peptidase 55, mitochondrial)
- LOC100798754 (mitochondrial inner membrane protease ATP23)
- LOC100777553 (probable mitochondrial-processing peptidase subunit beta, mitochondrial)
- LOC100780666 (mitochondrial-processing peptidase subunit alpha)
- LOC100793240 (xaa-Pro dipeptidase-like)
- LOC100807792 (mitochondrial inner membrane protease subunit 1)
- LOC100499932 (uncharacterized LOC100499932)
- LOC100810990 (mitochondrial-processing peptidase subunit alpha)
- LOC100811552 (probable mitochondrial-processing peptidase subunit beta, mitochondrial)
- LOC100800696 (probable mitochondrial-processing peptidase subunit beta, mitochondrial)
- LOC100527429 (mitochondrial inner membrane protease subunit 2-like)
- LOC100805997 (mitochondrial inner membrane protease subunit 1)

Protein modification > targeting peptide maturation > plastid (16):
- glyma.05g165100
- LOC100306121 (chloroplast processing peptidase-like)
- LOC100778800 (probable zinc metalloprotease EGY2, chloroplastic)
- LOC100782345 (probable zinc metalloprotease EGY1, chloroplastic)
- LOC100785296 (chloroplast processing peptidase)
- LOC100794716 (stromal processing peptidase, chloroplastic)
- LOC100796242 (membrane metalloprotease ARASP, chloroplastic)
- LOC100800101 (membrane metalloprotease ARASP, chloroplastic)
- LOC100802457 (thylakoidal processing peptidase 1, chloroplastic)
- LOC100808073 (probable zinc metalloprotease EGY1, chloroplastic)
- LOC100809518 (carboxyl-terminal-processing peptidase 2, chloroplastic)
- LOC100809828 (stromal processing peptidase, chloroplastic)
- LOC100813025 (carboxyl-terminal-processing peptidase 3, chloroplastic)
- LOC100815810 (chloroplast processing peptidase)
- LOC100816506 (probable zinc metalloprotease EGY2, chloroplastic)
- LOC100817525 (probable thylakoidal processing peptidase 2, chloroplastic)
